One subsystem of EMBL GEMs Kushneria aurantia DSM 21353, a genome-scale metabolic model of Kushneria aurantia DSM 21353: 3 reactions and 1 gene.
The model file names no subsystems; reactions are grouped by the subsystem or pathway that their identifiers have in BiGG, VMH, KEGG or MetaCyc, so a group may be only a fragment of its pathway.

1. 2 Methylprop 2 enoyl CoA  2 Methylbut 2 enoyl CoA, EC 4.2.1.17
   H2O + Trans-2-Methylbut-2-enoyl-CoA ⇌ (S)-3-Hydroxy-2-methylbutyryl-CoA  (cytosol)

2. 3 hydroxyacyl CoA dehydrogenase  2 Methylacetoacetyl CoA, EC 1.1.1.35
   NAD+ + (S)-3-Hydroxy-2-methylbutyryl-CoA ⇌ H+ + NADH + 2-Methyl-3-acetoacetyl-CoA  (cytosol)

3. 2-Methylacetyl-CoA thiolase, EC 2.3.1.9
   CoA + 2-Methyl-3-acetoacetyl-CoA → Acetyl-CoA + Propanoyl-CoA  (cytosol)
   Genes: WP_019951146.1

Subsystem: Valine, leucine and isoleucine degradation